Secondary metabolism > terpenoids > carotenoid biosynthesis > xanthophylls > carotenoid hydroxylase activities
Zostera marina, MapMan bin assignment (PLAZA 5.0)

Identifier: 9.1.6.2.1
Parent bin: Secondary metabolism > terpenoids > carotenoid biosynthesis > xanthophylls
Child terms with annotated genes: Secondary metabolism > terpenoids > carotenoid biosynthesis > xanthophylls > carotenoid hydroxylase activities > carotenoid beta-ring hydroxylase (BCH) (2); Secondary metabolism > terpenoids > carotenoid biosynthesis > xanthophylls > carotenoid hydroxylase activities > carotenoid beta-ring hydroxylase (LUT5) (1); Secondary metabolism > terpenoids > carotenoid biosynthesis > xanthophylls > carotenoid hydroxylase activities > carotenoid epsilon-ring hydroxylase (LUT1) (1); Secondary metabolism > terpenoids > carotenoid biosynthesis > xanthophylls > carotenoid hydroxylase activities > carotenoid hydroxylase (1)

Secondary metabolism > terpenoids > carotenoid biosynthesis > xanthophylls > carotenoid hydroxylase activities > carotenoid beta-ring hydroxylase (BCH) (2):
Zosma04g26480, Zosma01g12400

Secondary metabolism > terpenoids > carotenoid biosynthesis > xanthophylls > carotenoid hydroxylase activities > carotenoid beta-ring hydroxylase (LUT5) (1):
Zosma03g27420

Secondary metabolism > terpenoids > carotenoid biosynthesis > xanthophylls > carotenoid hydroxylase activities > carotenoid epsilon-ring hydroxylase (LUT1) (1):
Zosma05g27730

Secondary metabolism > terpenoids > carotenoid biosynthesis > xanthophylls > carotenoid hydroxylase activities > carotenoid hydroxylase (1):
Zosma03g22440
